A KEGG organism pathway
Organism: Anguilla rostrata (American eel) (Eukaryotes > Animals > Fishes > other Teleostei)
The steps and any description are KEGG's general ones. This genome's genes are matched to them by orthology.

Reactions
  L-Tyrosine => L-Tyrosyl-tRNA(Tyr). ATP + L-Tyrosine + tRNA(Tyr) <=> AMP + Diphosphate + L-Tyrosyl-tRNA(Tyr) (R02918, EC 6.1.1.1). Catalysed by tyrosyl-tRNA synthetase: yars2 (135259850), yars1 (135261350).
  L-Alanine => L-Alanyl-tRNA. ATP + L-Alanine + tRNA(Ala) <=> AMP + Diphosphate + L-Alanyl-tRNA (R03038, EC 6.1.1.7). Catalysed by alanyl-tRNA synthetase: aars2 (135249565), aars1 (135254884).
  L-Arginine => L-Arginyl-tRNA(Arg). ATP + L-Arginine + tRNA(Arg) <=> AMP + Diphosphate + L-Arginyl-tRNA(Arg) (R03646, EC 6.1.1.19). Catalysed by arginyl-tRNA synthetase: rars2 (135257314), rars1 (135262631).
  L-Asparagine => L-Asparaginyl-tRNA(Asn). ATP + L-Asparagine + tRNA(Asn) <=> AMP + Diphosphate + L-Asparaginyl-tRNA(Asn) (R03648, EC 6.1.1.22). Catalysed by asparaginyl-tRNA synthetase: nars1 (135233126), nars2 (135235969).
  L-Asparaginyl-tRNA(Asn) => L-Aspartyl-tRNA(Asn). L-Asparaginyl-tRNA(Asn) + L-Glutamate + Orthophosphate + ADP <=> L-Aspartyl-tRNA(Asn) + L-Glutamine + ATP + H2O (R04212, EC 6.3.5.6). Catalysed by aspartyl-tRNA(Asn)/glutamyl-tRNA(Gln) amidotransferase subunit A: qrsl1 (135235495); aspartyl-tRNA(Asn)/glutamyl-tRNA(Gln) amidotransferase subunit B: gatb (135254805); aspartyl-tRNA(Asn)/glutamyl-tRNA(Gln) amidotransferase subunit C: gatc (135264715).
  L-Glutamine => Glutaminyl-tRNA. ATP + L-Glutamine + tRNA(Gln) <=> AMP + Diphosphate + Glutaminyl-tRNA (R03652, EC 6.1.1.18). Catalysed by glutaminyl-tRNA synthetase: qars1 (135234135).
  Glutaminyl-tRNA => L-Glutamyl-tRNA(Gln). Glutaminyl-tRNA + L-Glutamate + Orthophosphate + ADP <=> L-Glutamyl-tRNA(Gln) + L-Glutamine + ATP + H2O (R03905, EC 6.3.5.7). Catalysed by aspartyl-tRNA(Asn)/glutamyl-tRNA(Gln) amidotransferase subunit A: qrsl1; aspartyl-tRNA(Asn)/glutamyl-tRNA(Gln) amidotransferase subunit B: gatb; aspartyl-tRNA(Asn)/glutamyl-tRNA(Gln) amidotransferase subunit C: gatc.
  Glycine => Glycyl-tRNA(Gly). ATP + Glycine + tRNA(Gly) <=> AMP + Diphosphate + Glycyl-tRNA(Gly) (R03654, EC 6.1.1.14). Catalysed by glycyl-tRNA synthetase: gars1 (135252676).
  L-Histidine => L-Histidyl-tRNA(His). ATP + L-Histidine + tRNA(His) <=> AMP + Diphosphate + L-Histidyl-tRNA(His) (R03655, EC 6.1.1.21). Catalysed by histidyl-tRNA synthetase: hars (135249877).
  L-Isoleucine => L-Isoleucyl-tRNA(Ile). ATP + L-Isoleucine + tRNA(Ile) <=> AMP + Diphosphate + L-Isoleucyl-tRNA(Ile) (R03656, EC 6.1.1.5). Catalysed by isoleucyl-tRNA synthetase: iars1 (135238431), iars2 (135253527).
  L-Leucine => L-Leucyl-tRNA. ATP + L-Leucine + tRNA(Leu) <=> AMP + Diphosphate + L-Leucyl-tRNA (R03657, EC 6.1.1.4). Catalysed by leucyl-tRNA synthetase: lars2 (135259489), lars1b (135262733).
  L-Lysine => L-Lysyl-tRNA. ATP + L-Lysine + tRNA(Lys) <=> AMP + Diphosphate + L-Lysyl-tRNA (R03658, EC 6.1.1.6). Catalysed by lysyl-tRNA synthetase, class II: kars1 (135241576).
  L-Methionine => L-Methionyl-tRNA. ATP + L-Methionine + tRNA(Met) <=> AMP + Diphosphate + L-Methionyl-tRNA (R03659, EC 6.1.1.10). Catalysed by methionyl-tRNA synthetase: mars1 (135238230), mars2 (135263022).
  L-Methionyl-tRNA + 10-Formyltetrahydrofolate <=> Tetrahydrofolate + N-Formylmethionyl-tRNA (R03940, EC 2.1.2.9). Catalysed by methionyl-tRNA formyltransferase: mtfmt (135241584).
  L-Phenylalanine => L-Phenylalanyl-tRNA(Phe). ATP + L-Phenylalanine + tRNA(Phe) <=> AMP + Diphosphate + L-Phenylalanyl-tRNA(Phe) (R03660, EC 6.1.1.20). Catalysed by phenylalanyl-tRNA synthetase beta chain: farsb (135235752).
  L-Proline => L-Prolyl-tRNA(Pro). ATP + L-Proline + tRNA(Pro) <=> AMP + Diphosphate + L-Prolyl-tRNA(Pro) (R03661, EC 6.1.1.15). Catalysed by prolyl-tRNA synthetase: pars2 (135253769); bifunctional glutamyl/prolyl-tRNA synthetase: eprs1 (135238434).
  L-Serine => L-Seryl-tRNA(Ser). ATP + L-Serine + tRNA(Ser) <=> AMP + Diphosphate + L-Seryl-tRNA(Ser) (R03662, EC 6.1.1.11). Catalysed by seryl-tRNA synthetase: sars1 (135234758), sars2 (135237038).
  L-Threonine => L-Threonyl-tRNA(Thr). ATP + L-Threonine + tRNA(Thr) <=> AMP + Diphosphate + L-Threonyl-tRNA(Thr) (R03663, EC 6.1.1.3). Catalysed by threonyl-tRNA synthetase: tars1 (135233247), 135255221, tars2 (135261925).
  L-Tryptophan => L-Tryptophanyl-tRNA(Trp). ATP + L-Tryptophan + tRNA(Trp) <=> AMP + Diphosphate + L-Tryptophanyl-tRNA(Trp) (R03664, EC 6.1.1.2). Catalysed by tryptophanyl-tRNA synthetase: wars1 (135251706), wars2 (135251885).
  L-Valine => L-Valyl-tRNA(Val). ATP + L-Valine + tRNA(Val) <=> AMP + Diphosphate + L-Valyl-tRNA(Val) (R03665, EC 6.1.1.9). Catalysed by valyl-tRNA synthetase: vars1 (135240046), vars2 (135260437).
  L-Aspartate => L-Aspartyl-tRNA(Asp). tRNA(Asp) + L-Aspartate + ATP <=> L-Aspartyl-tRNA(Asp) + Diphosphate + AMP (R05577, EC 6.1.1.12). Catalysed by aspartyl-tRNA synthetase: dars2 (135256521); aspartyl-tRNA synthetase: dars1 (135240513).
  L-Glutamate => L-Glutamyl-tRNA(Glu). tRNA(Glu) + L-Glutamate + ATP <=> L-Glutamyl-tRNA(Glu) + Diphosphate + AMP (R05578, EC 6.1.1.17). Catalysed by glutamyl-tRNA synthetase: ears2 (135248135); bifunctional glutamyl/prolyl-tRNA synthetase: eprs1.
  L-Serine => L-Seryl-tRNA(Sec). ATP + L-Serine + tRNA(Sec) <=> AMP + Diphosphate + L-Seryl-tRNA(Sec) (R08218, EC 6.1.1.11). Catalysed by seryl-tRNA synthetase: sars1, sars2.
  L-Seryl-tRNA(Sec) => O-Phosphoseryl-tRNA(Sec). L-Seryl-tRNA(Sec) + ATP <=> O-Phosphoseryl-tRNA(Sec) + ADP (R08223, EC 2.7.1.164). Catalysed by O-phosphoseryl-tRNA(Sec) kinase: 135247343.
  O-Phosphoseryl-tRNA(Sec) => L-Selenocysteinyl-tRNA(Sec). O-Phosphoseryl-tRNA(Sec) + Selenophosphoric acid + H2O <=> L-Selenocysteinyl-tRNA(Sec) + 2 Orthophosphate (R08224, EC 2.9.1.2). Catalysed by O-phospho-L-seryl-tRNASec:L-selenocysteinyl-tRNA synthase: sepsecs (135259287).

This pathway is Aminoacyl-tRNA biosynthesis - Anguilla rostrata (American eel).
KEGG pathway arot00970
Class: Genetic Information Processing > Translation
